Pyruvate metabolism - Salipiger sp. CCB-MM3
KEGG pathway yan00620
Organism: Salipiger sp. CCB-MM3 (Prokaryotes > Bacteria > Alphaproteobacteria > Salipiger)
Derived from the reference map by orthology, which does not show that the pathway is active here.
Class: Metabolism > Carbohydrate metabolism

Pyruvate oxidation, pyruvate => acetyl-CoA (module M00307, complete in this genome):
1. Pyruvate + Thiamin diphosphate => 2-(alpha-Hydroxyethyl)thiamine diphosphate. Pyruvate + Thiamin diphosphate <=> 2-(alpha-Hydroxyethyl)thiamine diphosphate + CO2 (R00014, EC 1.2.4.1). Catalysed by pyruvate dehydrogenase E1 component subunit alpha: AYJ57_13675; pyruvate dehydrogenase E1 component subunit beta: AYJ57_13670.
2. 2-(alpha-Hydroxyethyl)thiamine diphosphate + Enzyme N6-(lipoyl)lysine <=> [Dihydrolipoyllysine-residue acetyltransferase] S-acetyldihydrolipoyllysine + Thiamin diphosphate (R03270, EC 1.2.4.1). Catalysed by pyruvate dehydrogenase E1 component subunit alpha: AYJ57_13675; pyruvate dehydrogenase E1 component subunit beta: AYJ57_13670.
3. [Dihydrolipoyllysine-residue acetyltransferase] S-acetyldihydrolipoyllysine <=> Acetyl-CoA + Enzyme N6-(dihydrolipoyl)lysine. Acetyl-CoA + Enzyme N6-(dihydrolipoyl)lysine <=> CoA + [Dihydrolipoyllysine-residue acetyltransferase] S-acetyldihydrolipoyllysine (R02569, EC 2.3.1.12). Catalysed by pyruvate dehydrogenase E2 component (dihydrolipoyllysine-residue acetyltransferase): AYJ57_13665.
- Alternative to steps 1-3: Pyruvate => Acetyl-CoA. Pyruvate + CoA + NAD+ <=> Acetyl-CoA + CO2 + NADH + H+ (R00209, EC 1.2.1.104). Catalysed by pyruvate dehydrogenase E1 component subunit alpha: AYJ57_13675; pyruvate dehydrogenase E1 component subunit beta: AYJ57_13670; dihydrolipoyl dehydrogenase: AYJ57_03000, AYJ57_22990, AYJ57_04615; pyruvate dehydrogenase E2 component (dihydrolipoyllysine-residue acetyltransferase): AYJ57_13665.
4. Enzyme N6-(dihydrolipoyl)lysine <=> Enzyme N6-(lipoyl)lysine. Enzyme N6-(dihydrolipoyl)lysine + NAD+ <=> Enzyme N6-(lipoyl)lysine + NADH + H+ (R07618, EC 1.8.1.4). Catalysed by dihydrolipoyl dehydrogenase: AYJ57_03000, AYJ57_22990, AYJ57_04615.

CAM (Crassulacean acid metabolism), light (module M00169, complete in this genome):
1. (S)-Malate <=> Pyruvate + CO2. (S)-Malate + NADP+ <=> Pyruvate + CO2 + NADPH + H+ (R00216, EC 1.1.1.40). Catalysed by malate dehydrogenase (oxaloacetate-decarboxylating)(NADP+): AYJ57_07650, AYJ57_19325.
2. Pyruvate <=> Phosphoenolpyruvate. ATP + Pyruvate + Orthophosphate <=> AMP + Phosphoenolpyruvate + Diphosphate (R00206, EC 2.7.9.1). Catalysed by pyruvate, orthophosphate dikinase: AYJ57_16775.

Further reactions:
- Oxaloacetate <=> (S)-Malate. (S)-Malate + NAD+ <=> Oxaloacetate + NADH + H+ (R00342, EC 1.1.1.37). Catalysed by malate dehydrogenase: AYJ57_04580.
- Pyruvate <=> Phosphoenolpyruvate. ATP + Pyruvate + H2O <=> AMP + Phosphoenolpyruvate + Orthophosphate (R00199, EC 2.7.9.2). Catalysed by pyruvate, water dikinase: AYJ57_24150.
- Phosphoenolpyruvate => Pyruvate. ATP + Pyruvate <=> ADP + Phosphoenolpyruvate (R00200, EC 2.7.1.40). Catalysed by pyruvate kinase: AYJ57_06600.
- Acetate <=> Acetyl adenylate. ATP + Acetate <=> Diphosphate + Acetyl adenylate (R00316, EC 6.2.1.1). Catalysed by acetyl-CoA synthetase: AYJ57_03785, AYJ57_02765, AYJ57_12905.
- Acetyl adenylate <=> Acetyl-CoA. Acetyl adenylate + CoA <=> AMP + Acetyl-CoA (R00236, EC 6.2.1.1). Catalysed by acetyl-CoA synthetase: AYJ57_03785, AYJ57_02765, AYJ57_12905.
- Acetyl-CoA => Acetoacetyl-CoA. 2 Acetyl-CoA <=> CoA + Acetoacetyl-CoA (R00238, EC 2.3.1.9). Catalysed by acetyl-CoA C-acetyltransferase: AYJ57_15015, AYJ57_20090, AYJ57_07995, AYJ57_09725.
- Acetyl-CoA => (R)-2-Hydroxybutane-1,2,4-tricarboxylate. Acetyl-CoA + H2O + 2-Oxoglutarate <=> (R)-2-Hydroxybutane-1,2,4-tricarboxylate + CoA (R00271, EC 2.3.3.14). Catalysed by homocitrate synthase NifV: AYJ57_00265.
- Acetyl-CoA => (S)-Malate. (S)-Malate + CoA <=> Acetyl-CoA + H2O + Glyoxylate (R00472, EC 2.3.3.9). Catalysed by malate synthase: AYJ57_01745.
- Pyruvate => Oxaloacetate. ATP + Pyruvate + HCO3- <=> ADP + Orthophosphate + Oxaloacetate (R00344, EC 6.4.1.1). Catalysed by pyruvate carboxylase: AYJ57_10405.
- Acetate <=> Acetyl-CoA. Succinyl-CoA + Acetate <=> Acetyl-CoA + Succinate (R10343, EC 2.8.3.18). Catalysed by succinyl-CoA:acetate CoA-transferase: AYJ57_04935.
- Acetyl-CoA => Malonyl-CoA. ATP + Acetyl-CoA + HCO3- <=> ADP + Orthophosphate + Malonyl-CoA (R00742, EC 6.4.1.2). Catalysed by acetyl-CoA carboxylase, biotin carboxylase subunit: AYJ57_03800; acetyl-CoA carboxylase carboxyl transferase subunit alpha: AYJ57_18130; acetyl-CoA carboxylase carboxyl transferase subunit beta: AYJ57_06950; acetyl-CoA carboxylase biotin carboxyl carrier protein: AYJ57_03795.
- Acetyl-CoA => alpha-Isopropylmalate. alpha-Isopropylmalate + CoA <=> Acetyl-CoA + 3-Methyl-2-oxobutanoic acid + H2O (R01213, EC 2.3.3.13). Catalysed by 2-isopropylmalate synthase: AYJ57_03085, AYJ57_07285.
- (R)-Lactate => Pyruvate. (R)-Lactate + 2 Ferricytochrome c <=> Pyruvate + 2 Ferrocytochrome c + 2 H+ (R00197, EC 1.1.2.4). Catalysed by D-lactate dehydrogenase (cytochrome): AYJ57_10810, AYJ57_05310, AYJ57_12645.
- Oxaloacetate <=> Phosphoenolpyruvate. ATP + Oxaloacetate <=> ADP + Phosphoenolpyruvate + CO2 (R00341, EC 4.1.1.49). Catalysed by phosphoenolpyruvate carboxykinase (ATP): AYJ57_06485.
- Phosphoenolpyruvate => Pyruvate. Nucleoside triphosphate + Pyruvate <=> NDP + Phosphoenolpyruvate (R02320, EC 2.7.1.40). Catalysed by pyruvate kinase: AYJ57_06600.
- (S)-Malate <=> Fumarate. (S)-Malate <=> Fumarate + H2O (R01082, EC 4.2.1.2). Catalysed by fumarate hydratase, class II: AYJ57_01500.
- (S)-Lactate => Pyruvate. (S)-Lactate + 2 Ferricytochrome c <=> Pyruvate + 2 Ferrocytochrome c + 2 H+ (R00196, EC 1.1.2.3). Catalysed by L-lactate dehydrogenase (cytochrome): lldD (AYJ57_14540), AYJ57_24405.
- (S)-Lactate <=> Pyruvate. (S)-Lactate + NAD+ <=> Pyruvate + NADH + H+ (R00703, EC 1.1.1.27). Catalysed by L-lactate dehydrogenase: AYJ57_06470.
- Acetaldehyde <=> Acetate. Acetaldehyde + NAD+ + H2O <=> Acetate + NADH + H+ (R00710, EC 1.2.1.3). Catalysed by aldehyde dehydrogenase (NAD+): AYJ57_22440, AYJ57_05440, AYJ57_16490, AYJ57_06430, AYJ57_24865, AYJ57_19270.
- Acetaldehyde <=> Acetate. Acetaldehyde + NADP+ + H2O <=> Acetate + NADPH + H+ (R00711, EC 1.2.1.-). Catalysed by aldehyde dehydrogenase: AYJ57_16830.
- Ethanol <=> Acetaldehyde. Ethanol + NAD+ <=> Acetaldehyde + NADH + H+ (R00754, EC 1.1.1.1). Catalysed by S-(hydroxymethyl)glutathione dehydrogenase / alcohol dehydrogenase: AYJ57_09460, AYJ57_23710.
- (R)-S-Lactoylglutathione => (R)-Lactate. (R)-S-Lactoylglutathione + H2O <=> Glutathione + (R)-Lactate (R01736, EC 3.1.2.6). Catalysed by hydroxyacylglutathione hydrolase: AYJ57_09020.
- (R)-Lactaldehyde <=> Methylglyoxal. (R)-Lactaldehyde + NAD+ <=> Methylglyoxal + NADH + H+ (R02527, EC 1.1.1.79). Catalysed by glyoxylate/hydroxypyruvate reductase: AYJ57_04395, AYJ57_18755, AYJ57_10970, AYJ57_24795.
- (R)-S-Lactoylglutathione <=> Methylglyoxal. (R)-S-Lactoylglutathione <=> Glutathione + Methylglyoxal (R02530, EC 4.4.1.5). Catalysed by lactoylglutathione lyase: AYJ57_05045, AYJ57_08740.

Compounds on the reference map, across all species:
Pyruvate; Acetyl-CoA; Acetate; Oxaloacetate; Succinate; Formate; Thiamin diphosphate; Phosphoenolpyruvate; Malonyl-CoA; Acetaldehyde; Fumarate; (S)-Malate; (S)-Lactate; Acetyl phosphate; (R)-Lactate; Acetoacetyl-CoA; (S)-Lactaldehyde; Ethanol; Methylglyoxal; (R)-Lactaldehyde; (R)-2-Hydroxybutane-1,2,4-tricarboxylate; (R)-2-Ethylmalate; alpha-Isopropylmalate; Acetylenedicarboxylate; (R)-S-Lactoylglutathione; 2-Hydroxyethylenedicarboxylate; 2-(alpha-Hydroxyethyl)thiamine diphosphate; Acetyl adenylate; 2-Propylmalate; Enzyme N6-(lipoyl)lysine; Enzyme N6-(dihydrolipoyl)lysine; [Dihydrolipoyllysine-residue acetyltransferase] S-acetyldihydrolipoyllysine

Modules complete in this genome:
- Pyruvate oxidation, pyruvate => acetyl-CoA (M00307)
- CAM (Crassulacean acid metabolism), light (M00169)

Related pathways:
- Glycolysis / Gluconeogenesis; Citrate cycle (TCA cycle); Fatty acid biosynthesis; Alanine, aspartate and glutamate metabolism; Glycine, serine and threonine metabolism; Valine, leucine and isoleucine biosynthesis; Lysine biosynthesis; Glyoxylate and dicarboxylate metabolism; Propanoate metabolism; Butanoate metabolism; Nicotinate and nicotinamide metabolism
